A KEGG organism pathway
Organism: Streptomyces alboniger (Prokaryotes > Bacteria > Actinomycetota > Streptomyces)
Projected from a reference pathway through KEGG orthologs, so not all of it need apply to this organism.

[Reaction sequence 1 (genes listed for only part of it)]
(1) D-Glucose 1-phosphate => dTDP-glucose. dTTP + D-Glucose 1-phosphate <=> Diphosphate + dTDP-glucose (R02328, EC 2.7.7.24). Catalysed by glucose-1-phosphate thymidylyltransferase: rfbA (CP975_00285).
(2) dTDP-glucose => dTDP-4-oxo-6-deoxy-D-glucose. dTDP-glucose <=> dTDP-4-oxo-6-deoxy-D-glucose + H2O (R06513, EC 4.2.1.46). Catalysed by dTDP-glucose 4,6-dehydratase: rfbB (CP975_00290).
(3) dTDP-4-oxo-6-deoxy-D-glucose <=> dTDP-4-dehydro-beta-L-rhamnose (R06514, EC 5.1.3.13). Catalysed by dTDP-4-dehydrorhamnose 3,5-epimerase: rfbC (CP975_03275).
(4) dTDP-4-dehydro-beta-L-rhamnose => dTDP-L-rhamnose. Reaction R02777. No gene is listed for this step.

[Further reactions]
  D-Glucose 6-phosphate <=> 1D-myo-Inositol 3-phosphate (R07324, EC 5.5.1.4). Catalysed by myo-inositol-1-phosphate synthase: CP975_17600.
  1D-myo-Inositol 3-phosphate => myo-Inositol. 1D-myo-Inositol 3-phosphate + H2O <=> myo-Inositol + Orthophosphate (R01187, EC 3.1.3.25). Catalysed by myo-inositol-1(or 4)-monophosphatase: CP975_03490, CP975_27020.
  myo-Inositol => 2,4,6/3,5-Pentahydroxycyclohexanone. myo-Inositol + NAD+ <=> 2,4,6/3,5-Pentahydroxycyclohexanone + NADH + H+ (R01183, EC 1.1.1.18). Catalysed by myo-inositol 2-dehydrogenase / D-chiro-inositol 1-dehydrogenase: CP975_29400.
  D-Glucose => D-Glucose 6-phosphate. ATP + D-Glucose <=> ADP + D-Glucose 6-phosphate (R00299, EC 2.7.1.2). Catalysed by glucokinase: CP975_04120, CP975_09350, CP975_15880, CP975_29430.

This pathway is Streptomycin biosynthesis - Streptomyces alboniger.
KEGG pathway salw00521
Class: Metabolism > Biosynthesis of other secondary metabolites
